N(7)-methylguanine-tRNA biosynthesis in Kaistella jeonii

Class: tRNA modification. Proteins placed by automatic annotation (unreviewed entries).

Member: tRNA (guanine(46)-N(7))-methyltransferase (EC 2.1.1.33). Genes: trmB (OA86_03625, A0A0C1CZ66)
  guanosine(46) in tRNA + S-adenosyl-L-methionine = N(7)-methylguanosine(46) in tRNA + S-adenosyl-L-homocysteine [RHEA:42708]
